A KEGG organism pathway
Organism: Exiguobacterium acetylicum (Prokaryotes > Bacteria > Bacilli > Exiguobacterium)
The steps and any description are KEGG's general ones. This genome's genes are matched to them by orthology.

[Reactions]
L-Tyrosine <=> 3-(4-Hydroxyphenyl)pyruvate. L-Tyrosine + 2-Oxoglutarate <=> 3-(4-Hydroxyphenyl)pyruvate + L-Glutamate (R00734, EC 2.6.1.1, 2.6.1.9). Catalysed by aspartate aminotransferase: KKI46_10025; histidinol-phosphate aminotransferase: KKI46_12960.

This pathway is Novobiocin biosynthesis - Exiguobacterium acetylicum.
KEGG pathway eace00401
Class: Metabolism > Biosynthesis of other secondary metabolites
